A KEGG organism pathway
Organism: Vibrio iocasae (Prokaryotes > Bacteria > other Gammaproteobacteria > Vibrio)
The steps and any description are KEGG's general ones. This genome's genes are matched to them by orthology.
Only part of this genome's gene assignments is listed here.

[Reaction sequence 1]
1) L-Glutamate => N-Acetyl-L-glutamate. Acetyl-CoA + L-Glutamate <=> CoA + N-Acetyl-L-glutamate (R00259, EC 2.3.1.1). Catalysed by argininosuccinate lyase / amino-acid N-acetyltransferase: argH (SNR28_10505); amino-acid N-acetyltransferase: argA (SNR28_13220).
2) N-Acetyl-L-glutamate => N-Acetyl-L-glutamate 5-phosphate. ATP + N-Acetyl-L-glutamate <=> ADP + N-Acetyl-L-glutamate 5-phosphate (R02649, EC 2.7.2.8). Catalysed by acetylglutamate kinase: argB (SNR28_10495).
3) N-Acetyl-L-glutamate 5-phosphate => N-Acetyl-L-glutamate 5-semialdehyde. N-Acetyl-L-glutamate 5-semialdehyde + Orthophosphate + NADP+ <=> N-Acetyl-L-glutamate 5-phosphate + NADPH + H+ (R03443, EC 1.2.1.38). Catalysed by N-acetyl-gamma-glutamyl-phosphate reductase: argC (SNR28_10490).
4) N-Acetyl-L-glutamate 5-semialdehyde => N-Acetylornithine. N-Acetylornithine + 2-Oxoglutarate <=> N-Acetyl-L-glutamate 5-semialdehyde + L-Glutamate (R02283, EC 2.6.1.11). Catalysed by acetylornithine/N-succinyldiaminopimelate aminotransferase: SNR28_25135.
5) N-Acetylornithine => L-Ornithine. N-Acetylornithine + H2O <=> Acetate + L-Ornithine (R00669, EC 3.5.1.16). Catalysed by acetylornithine deacetylase: argE (SNR28_10485).

[Further reactions]
- N-Acetyl-L-citrulline => L-Citrulline. N-Acetyl-L-citrulline + H2O <=> Acetate + L-Citrulline (R09107, EC 3.5.1.16). Catalysed by acetylornithine deacetylase: argE.
- N-(L-Arginino)succinate => L-Arginine + Fumarate. N-(L-Arginino)succinate <=> Fumarate + L-Arginine (R01086, EC 4.3.2.1). Catalysed by argininosuccinate lyase / amino-acid N-acetyltransferase: argH.
- Ammonia => L-Glutamine. ATP + L-Glutamate + Ammonia <=> ADP + Orthophosphate + L-Glutamine (R00253, EC 6.3.1.2). Catalysed by glutamine synthetase: glnA (SNR28_09885).
- L-Glutamine => Carbamoyl phosphate. 2 ATP + L-Glutamine + HCO3- + H2O <=> 2 ADP + Orthophosphate + L-Glutamate + Carbamoyl phosphate (R00575, EC 6.3.5.5). Catalysed by carbamoyl-phosphate synthase large subunit: carB (SNR28_23805); carbamoyl-phosphate synthase small subunit: carA (SNR28_23810).
- L-Glutamate <=> Ammonia. L-Glutamate + NAD+ + H2O <=> 2-Oxoglutarate + Ammonia + NADH + H+ (R00243, EC 1.4.1.2). Catalysed by glutamate dehydrogenase: SNR28_17700.
- L-Arginine <=> L-Citrulline. L-Arginine + H2O <=> L-Citrulline + Ammonia (R00552, EC 3.5.3.6). Catalysed by arginine deiminase: arcA (SNR28_24255), arcA (SNR28_24265).
- L-Glutamine => Ammonia. L-Glutamine + H2O <=> L-Glutamate + Ammonia (R00256, EC 3.5.1.2, 6.3.5.5). Catalysed by glutaminase: glsB (SNR28_11495); carbamoyl-phosphate synthase large subunit: carB; carbamoyl-phosphate synthase small subunit: carA.

The pathway described above: Arginine biosynthesis - Vibrio iocasae
KEGG pathway vic00220
Class: Metabolism > Amino acid metabolism

[Modules complete in this genome]
- Ornithine biosynthesis, glutamate => ornithine (M00028)
